# Two-component system - Erythrobacter sp. THAF29
KEGG pathway erf02020
Organism: Erythrobacter sp. THAF29 (Prokaryotes > Bacteria > Alphaproteobacteria > Erythrobacter)
Genes are placed on KEGG's reference pathway by orthology. The organism may not use every step.
Class: Environmental Information Processing > Signal transduction

Interactions and regulation (reference wiring, genes placed by orthology)
  Key: -> activation, -| inhibition, => induced expression, =| repressed expression, --- binding, -+- dissociation, ..> indirect effect, -/- lost interaction, ... state change.
  Orthophosphate is linked to phoR (relation type not given)
  phoR -> phoB2/phoB3 (phosphorylation)
  phoB2/phoB3 => phoA
  glnD -> glnB2
  glnB2 -> glnL
  glnL -> ntrC2 (phosphorylation)
  ntrC2 => glnA
  Nitrogen is linked to glnL and yycG (relation type not given)
  yycG -> ntrC1 (phosphorylation)
  mtrB -> baeR (phosphorylation)
  the complex of cheA + mcp1 group (mcp1, mcp2, mcp3, mcp4) + FIU90_04895 [cheW] -> cheY/FIU90_08770 [cheY]; cheB (phosphorylation)
  cheB -| mcp1 group (demethylation)
  cheR2 -> mcp1 group (methylation)
  divK -| FIU90_11695 [cckA] (indirect effect)
  FIU90_11695 [cckA] -> FIU90_05365 [chpT] (phosphorylation)
  FIU90_05365 [chpT] -| tctD (phosphorylation)
  FIU90_05365 [chpT] -> ctrA (phosphorylation)
  lytR => algD

Genes
  phoR (FIU90_09420): Alkaline phosphatase synthesis sensor protein PhoR [K07636; EC 2.7.13.3]
  phoB2 (FIU90_09395): Phosphate regulon transcriptional regulatory protein PhoB [K07657]
  phoB3 (FIU90_13740): Phosphate regulon transcriptional regulatory protein PhoB [K07657]
  phoA (FIU90_03365): Alkaline phosphatase H precursor [K01077; EC 3.1.3.1]
  pld (FIU90_03015): Phospholipase [K01113; EC 3.1.3.1]
  precursor: alkaline phosphatase D [K01113, K02280; EC 3.1.3.1]
  [EC:3.1.3.1]
  phoD (FIU90_06390): Alkaline phosphatase [K01113; EC 3.1.3.1]
  pstS (FIU90_03445): Phosphate-binding protein PstS precursor [K02040]
  degP1 (FIU90_04210): putative periplasmic serine endoprotease DegP-like precursor [K04771; EC 3.4.21.107]
  FIU90_12575: serine endoprotease [K04771; EC 3.4.21.107]
  czcC2 (FIU90_08460): Cobalt-zinc-cadmium resistance protein CzcC precursor [K07796]
  cusF (FIU90_08475): Cation efflux system protein CusF precursor [K07810]
  cusB (FIU90_08465): Cation efflux system protein CusB precursor [K07798]
  cusA (FIU90_08470): Cation efflux system protein CusA [K07787]
  hag (FIU90_04000): Flagellin [K02406]
  fliA (FIU90_03880): RNA polymerase sigma factor FliA [K02405]
  FIU90_03920: flagellar motor protein MotP [K02556]
  motA (FIU90_03980): Motility protein
  ctaA (FIU90_02490): Heme [K02259; EC 1.17.99.9]
  dnaA (FIU90_00005): Chromosomal replication initiator protein DnaA [K02313]
  mtrB (FIU90_06230): Sensor histidine kinase MtrB [K14980; EC 2.7.13.3]
  baeR (FIU90_06235): Transcriptional regulatory protein BaeR [K14981]
  mcl2 (FIU90_07485): (3S)-malyl-CoA thioesterase [K01644; EC 4.1.3.34]
  lytR (FIU90_02445): Sensory transduction protein LytR [K08083]
  algD (FIU90_00265): GDP-mannose 6-dehydrogenase [K00066; EC 1.1.1.132]
  degU (FIU90_07395): Transcriptional regulatory protein DegU [K07684]
  des (FIU90_15490): Fatty acid desaturase [K10255; EC 1.14.19.23, 1.14.19.45]
  FIU90_00835: hypothetical protein [K07346]
  FIU90_00830: Fimbrial Usher protein [K07347]
  FIU90_08920: Flp/Fap pilin component [K02651]
  FIU90_08925: Flp/Fap pilin component [K02651]
  FIU90_05645: SAF domain protein [K02279]
  pulD (FIU90_05640): Type II secretion system protein [K02280]
  FIU90_05630: CobQ/CobB/MinD/ParA nucleotide binding domain protein [K02282]
  FIU90_06490: Putative conjugal transfer protein [K02283; EC 7.4.2.8]
  FIU90_05625: Bacterial type II secretion system protein F domain protein [K12510]
  FIU90_05620: Bacterial type II secretion system protein F domain protein [K12511]
  glnD (FIU90_03490): Bifunctional uridylyltransferase/uridylyl-removing enzyme [K00990; EC 2.7.7.59]
  glnB2 (FIU90_05775): Nitrogen regulatory protein P-II [K04751]
  glnL (FIU90_10315): Nitrogen regulation protein NR(II) [K07708; EC 2.7.13.3]
  ntrC2 (FIU90_10310): Nitrogen assimilation regulatory protein [K07712]
  glnA (FIU90_05770): Glutamine synthetase 1 [K01915; EC 6.3.1.2]
  yycG (FIU90_10305): Sensor histidine kinase YycG [K13598; EC 2.7.13.3]
  ntrC1 (FIU90_10300): Nitrogen assimilation regulatory protein [K13599]
  FIU90_03315: putative acetyl-CoA acyltransferase [K00626; EC 2.3.1.9]
  fadA2 (FIU90_04500): Putative acyltransferase [K00626; EC 2.3.1.9]
  FIU90_04505: acetyl-CoA acetyltransferase [K00626; EC 2.3.1.9]
  thlA (FIU90_10695): Acetyl-CoA acetyltransferase [K00626; EC 2.3.1.9]
  rpoN1 (FIU90_00980): RNA polymerase sigma-54 factor 1 [K03092]
  cheR2 (FIU90_04880): Chemotaxis protein methyltransferase Cher2 [K00575; EC 2.1.1.80]
  mcp1 (FIU90_04865): Methyl-accepting chemotaxis protein 1 [K03406]
  mcp2 (FIU90_04870): Methyl-accepting chemotaxis protein 4 [K03406]
  mcp3 (FIU90_10010): Methyl-accepting chemotaxis protein 4 [K03406]
  mcp4 (FIU90_11320): Methyl-accepting chemotaxis protein 4 [K03406]
  FIU90_04895: CheW-like domain protein [K03408]
  cheA (FIU90_04900): Chemotaxis protein CheA [K03407; EC 2.7.13.3]
  cheY (FIU90_04890): Chemotaxis protein CheY [K03413]
  FIU90_08770: hypothetical protein [K03413]
  cheB (FIU90_04885): Chemotaxis response regulator protein-glutamate methylesterase [K03412; EC 3.1.1.61, 3.5.1.44]
  divK (FIU90_01125): Polar-differentiation response regulator DivK [K11443]
  FIU90_11695: Blue-light-activated protein [K13587; EC 2.7.13.3]
  FIU90_05365: hypothetical protein [K13588]
  ctrA (FIU90_00985): Cell cycle response regulator CtrA [K13584]
  tctD (FIU90_11645): Transcriptional regulatory protein tctD [K13589]
  yiaO (FIU90_13140): 2,3-diketo-L-gulonate-binding periplasmic protein YiaO precursor [K11688]
  FIU90_13135: Tripartite ATP-independent periplasmic transporter, DctQ component [K11689]
  siaT (FIU90_13130): Sialic acid TRAP transporter permease protein SiaT [K11690]
  fixJ2 (FIU90_12920): Transcriptional regulatory protein FixJ [K14987]
  zraR1 (FIU90_04005): Transcriptional regulatory protein ZraR [K10943]
  crp1 (FIU90_01155): cAMP receptor protein [K10914]
  crp2 (FIU90_03825): cAMP receptor protein [K10914]
  paaF (FIU90_10780): 2,3-dehydroadipyl-CoA hydratase [K13816]
  pufM (FIU90_13860): Reaction center protein M chain [K08929]
  pufL (FIU90_13855): Reaction center protein L chain [K08928]
  FIU90_13850: Light-harvesting protein B-880 alpha chain [K08926]
  b2 (FIU90_13845): Light-harvesting protein B-800/850 beta 2 chain [K08927]
  puhA (FIU90_13935): Reaction center protein H chain [K13991]
  petA (FIU90_01520): Ubiquinol-cytochrome c reductase iron-sulfur subunit [K00411; EC 7.1.1.8]
  petB (FIU90_01515): Cytochrome b [K00412]
  petC (FIU90_01510): Cytochrome c1 precursor [K00413]
  cycM (FIU90_15265): Cytochrome c-552 [K08738]
  FIU90_02810: hypothetical protein [K00404; EC 7.1.1.9]
  FIU90_02815: Cytochrome
